MapMan bin: Lipid metabolism > glycerolipid biosynthesis > phosphatidylcholine
Species: Dioscorea dumetorum
Database: MapMan bin assignment (PLAZA 5.0)
Identifier: 5.2.5
Parent bin: Lipid metabolism > glycerolipid biosynthesis
Child terms with annotated genes: Lipid metabolism > glycerolipid biosynthesis > phosphatidylcholine > phospho-base N-methyltransferase (3); Lipid metabolism > glycerolipid biosynthesis > phosphatidylcholine > phosphotidyl-base N-methyltransferase (1); Lipid metabolism > glycerolipid biosynthesis > phosphatidylcholine > CTP:phosphorylcholine cytidylyltransferase (4); Lipid metabolism > glycerolipid biosynthesis > phosphatidylcholine > aminoalcohol phosphotransferase (3); Lipid metabolism > glycerolipid biosynthesis > phosphatidylcholine > choline homeostasis (11); Lipid metabolism > glycerolipid biosynthesis > phosphatidylcholine > acyl-CoA:lysophosphatidylcholine acyltransferase (1); Lipid metabolism > glycerolipid biosynthesis > phosphatidylcholine > phosphatidylcholine:diacylglycerol cholinephosphotransferase (PDCT) (2)

Lipid metabolism > glycerolipid biosynthesis > phosphatidylcholine > phospho-base N-methyltransferase (3):
DDU286G0017, DDU512G0215, DDU556G1355

Lipid metabolism > glycerolipid biosynthesis > phosphatidylcholine > phosphotidyl-base N-methyltransferase (1):
- DDU500G0321

Lipid metabolism > glycerolipid biosynthesis > phosphatidylcholine > CTP:phosphorylcholine cytidylyltransferase (4):
- DDU319G0013
- DDU612G0025
- DDU613G0452
- DDU272G0237

Lipid metabolism > glycerolipid biosynthesis > phosphatidylcholine > aminoalcohol phosphotransferase (3):
- DDU314G0150
- DDU353G0016
- DDU613G0480

Lipid metabolism > glycerolipid biosynthesis > phosphatidylcholine > choline homeostasis (11):
DDU521G0227, DDU314G0211, DDU662G0025, DDU613G0382, DDU662G0009, DDU657G0007, DDU521G0023, DDU353G0004, DDU314G0124, DDU521G0292, DDU624G0010

Lipid metabolism > glycerolipid biosynthesis > phosphatidylcholine > acyl-CoA:lysophosphatidylcholine acyltransferase (1):
- DDU637G0029

Lipid metabolism > glycerolipid biosynthesis > phosphatidylcholine > phosphatidylcholine:diacylglycerol cholinephosphotransferase (PDCT) (2):
- DDU556G0025
- DDU632G0002
